EMBL GEMs Roseivivax jejudonensis CECT 8625, a genome-scale metabolic model of Roseivivax jejudonensis CECT 8625: subsystems with one or two reactions
The model file names no subsystems; reactions are grouped by the subsystem or pathway that their identifiers have in BiGG, VMH, KEGG or MetaCyc, so a group may be only a fragment of its pathway.

- CoA + 3-Oxoadipyl-CoA → Acetyl-CoA + Succinyl-CoA in the cytosol. 3-oxoadipyl-CoA thiolase (EC 2.3.1.174), encoded by WP_085790450.1 or WP_085791702.1 or WP_085792705.1.
Subsystem: Benzoate degradation

- (S)-2-Acetolactate + H+ → CO2 + R Acetoin in the cytosol. Acetolactate decarboxylase (EC 4.1.1.5), no gene assigned.
Subsystem: Carbohydrate Metabolism

- Acetyl phosphate + H2O → Acetate + H+ + Phosphate in the cytosol. Acylphosphatase (2) (EC 3.6.1.7), encoded by WP_085792083.1.
Subsystem: Pyruvate Met

- AMP + Inorganic triphosphate ⇌ ADP + Diphosphate in the cytosol. Adenylate kinase (Inorganic triphosphate) (EC 2.7.4.3), encoded by WP_085791452.1 or WP_085793576.1.
- ATP + Ammonium + UTP → ADP + CTP + 2 H+ + Phosphate in the cytosol. CTP synthase  NH3 (EC 6.3.4.2), encoded by WP_085793191.1.
Subsystem: Nucleotide Metabolism

- DAMP + DATP ⇌ 2 DADP in the cytosol. Adenylate kinase (d form), encoded by WP_085791452.1.
- ATP + H+ + Sulfate → Adenosine 5'-phosphosulfate + Diphosphate in the cytosol. Sulfate adenylyltransferase (EC 2.7.7.4), encoded by WP_085790195.1.
Subsystem: Nucleotides

- 5-amino-1-(5-phospho-D-ribosyl)imidazole + ATP + CO2 + H2O → 5-amino-1-(5-phospho-D-ribosyl)imidazole-4-carboxylate + ADP + 2 H+ + Phosphate in the cytosol. Phosphoribosylaminoimidazole carboxylase  ATP dependent, encoded by WP_085790198.1 and WP_085790199.1.
Subsystem: Purine metabolism (De novo)

- 5-amino-1-(5-phospho-D-ribosyl)imidazole + CO2 ⇌ 5-amino-1-(5-phospho-D-ribosyl)imidazole-4-carboxylate + H+ in the cytosol. Phosphoribosylaminoimidazole carboxylase (EC 4.1.1.21), encoded by WP_085790198.1 and WP_085790199.1.
Subsystem: IMP Biosynthesis

- 2-Oxoglutarate + D-Alanine ⇌ D-Glutamate + Pyruvate in the cytosol. D-alanine transaminase (EC 2.6.1.21), encoded by WP_085793587.1.
Subsystem: Stickland Reaction

- Hydrogen peroxide + Methanol → Formaldehyde + 2 H2O in the cytosol. Peroxidase (multiple substrates) (EC 1.11.1.7), encoded by WP_085791888.1.
- Formaldehyde + H2O + NAD+ → Formate + 2 H+ + NADH in the cytosol. Aldehyde dehydrogenase  formaldehyde  NAD (EC 1.2.1.46), encoded by WP_085791375.1 or WP_085792168.1.
Subsystem: Redox Metabolism

- Betaine aldehyde + H2O + NADP+ → Glycine betaine + 2 H+ + NADPH in the cytosol. Betaine-aldehyde dehydrogenase (EC 1.2.1.8), encoded by WP_085791851.1.
- H2O + Choline sulfate → Choline + H+ + Sulfate in the cytosol. CHOLINE-SULFATASE-RXN (EC 3.1.6.6), encoded by WP_085791852.1.
Subsystem: Alternate Carbon and Nitrogen source, Amines and Polyamines Metabolism

- O2 + Catechol → 2-Hydroxymuconate semialdehyde in the cytosol. Catechol 2 3 dioxygenase (EC 1.13.11.2), encoded by WP_085790120.1.
- H2O + 2-Hydroxymuconate semialdehyde → Formate + 2 H+ + 2-Oxopent-4-enoate in the cytosol. 2 hydroxymuconic semi aldehyde (EC 3.7.1.9), encoded by WP_085792081.1.
Subsystem: Aromatic Compounds Degradation, Toluene Pathway

- Choline + NAD+ → Betaine aldehyde + H+ + NADH in the cytosol. Choline dehydrogenase (EC 1.1.1.1), encoded by WP_085791850.1.
- L-Alanine + Reduced glutathione → Cys-Gly + 5 L Glutamyl L alanine in the cytosol. G glutamyltransferase (EC 2.3.2.2), encoded by WP_085792652.1 and WP_085793432.1.
Subsystem: Other Amino Acid Metabolism

- Cyanate [extracellular space] + H+ [extracellular space] → Cyanate [cytosol] + H+ [cytosol]. Cyanate transport via proton symport, no gene assigned.
Subsystem: Putative Transporters

- 2 H2O + Cyanophycin (multi-Larginyl-poli [L--aspartic acid]) polimer (n+2) → L-Arginine + L-Aspartate + Cyanophycin (multi-Larginyl-poli [L--aspartic acid]) polimer (n) in the cytosol. Cyanophycinase, encoded by WP_085791691.1.
- L-Arginine + L-Aspartate + 2 ATP + Cyanophycin (multi-Larginyl-poli [L--aspartic acid]) polimer (n) → 2 ADP + 2 H+ + 2 Phosphate + Cyanophycin (multi-Larginyl-poli [L--aspartic acid]) polimer (n+2) in the cytosol. Cyanophycin sinthetase, encoded by WP_085791692.1.
Subsystem: cyanophycin metabolism

- CoA + 2 H2O + 1,2-Dihydroxy-1,2-dihydrophenylacetyl-CoA → (3S)-3-Hydroxyadipyl-CoA + Acetyl-CoA + H+ + H2 in the cytosol. 1,2-Dihydroxy-1,2-dihydrophenylacetyl-CoA Hydratase/Isomerase/Ketothiolase complex, encoded by WP_085791607.1 and WP_085791611.1 and WP_085791702.1.
Subsystem: Phenylacetyl-CoA pathway

- 3 H+ + Malonyl-CoA + 2 NADPH + Octadecanoate (n-C18:0) → CO2 + CoA + H2O + 2 NADP+ + Arachidic acid in the cytosol. FAS200, no gene assigned.
Subsystem: Fatty Acid Metabolism

- Formate + NAD+ → CO2 + NADH in the cytosol. Formate dehydrogenase (EC 1.2.1.2), encoded by WP_085792360.1 and WP_085793086.1.
Subsystem: Methane metabolism

- CO2 + H+ + Ferredoxin (reduced form 4:2) → Formate + Ferredoxin (oxidized form 4:2) in the cytosol. Formate Dehydrogenase(Ferredoxin dependent), encoded by WP_085793086.1.
Subsystem: Wood Ljungadhl Pathway

- FMN + H+ + NADPH → NADP+ + Flavin mononucleotide reduced in the cytosol. FMN reductase  NADPH dependent, no gene assigned.
Subsystem: Membrane bioenergetics

- H+ + NADP+ + 2 Reduced ferredoxin ⇌ NADPH + 2 Oxidized ferredoxin in the cytosol. Ferredoxin---NADP+ reductase (EC 1.18.1.2), no gene assigned.
- H+ + NADPH + 0.5 O2 → H2O + NADP+ in the cytosol. Mehler reaction (EC 1.6.3.2), encoded by WP_085793401.1.
Subsystem: Photosynthesis

- 5,6,7,8-Tetrahydrofolate + S Aminomethyldihydrolipoylprotein → 5,10-Methylenetetrahydrofolate + Ammonium + Dihydrolipolprotein in the cytosol. Glycine cleavage complex (EC 2.1.2.10), encoded by WP_085793211.1.
Subsystem: One carbon pool by folate

- H2O + Tryptophanyl-beta-D-glucuronide → D-Glucuronate + H+ + L-Tryptophan in the cytosol. Beta-glucuronidase (tryptophanyl), no gene assigned.
- L-Tryptophan + UDP-D-glucuronate ⇌ UDP + Tryptophanyl-beta-D-glucuronide in the cytosol. Glucuronosyltransferase (tryptophanyl), no gene assigned.
Subsystem: Galactose metabolism

- Glycolate + O2 → Glyoxylate + Hydrogen peroxide in the cytosol. Glycolate oxidase (EC 1.1.3.15), encoded by WP_085790671.1 and WP_085790672.1 and WP_085790673.1.
- Glyoxylate + H2O + NAD+ → 2 H+ + NADH + Oxalate in the cytosol. Glyoxylate oxidase, encoded by WP_085791375.1.
Subsystem: Glyoxylate and dicarboxylate metabolism

- Glyoxylate + H+ + NADH → Glycolate + NAD+ in the cytosol. Glycolate dehydrogenase (NAD) (EC 1.1.1.79), encoded by WP_085790511.1 or WP_085792778.1 or WP_085793205.1.
- Glyoxylate + H+ + NADPH → Glycolate + NADP+ in the cytosol. Glycolate dehydrogenase (NADP) (EC 1.1.1.79), encoded by WP_085793205.1.
Subsystem: Glyoxylate Metabolism

- Guanosine + H2O → Guanine + D-Ribose in the cytosol. Gnnuc (EC 3.2.2.8), encoded by WP_085791739.1.
Subsystem: Purine metabolism

- 2 Reduced glutathione + Hydrogen peroxide → Oxidized glutathione + 2 H2O in the cytosol. Glutathione peridoxase (EC 1.11.1.9), encoded by WP_085791920.1.
- ATP + 2 H2O + 5-Oxoproline → ADP + L-Glutamate + H+ + Phosphate in the cytosol. 5-Oxoproline amidohydrolase (ATP-hydrolysing) (ir) (EC 3.5.2.9), encoded by WP_085789916.1 or WP_085789917.1.
Subsystem: Glutathione metabolism

- Hydroxymethylglutaryl CoA → Acetoacetate + Acetyl-CoA in the cytosol. Hydroxymethylglutaryl-CoA lyase (EC 4.1.3.4), encoded by WP_085791798.1.
Subsystem: Terpenoid backbone biosynthesis

- Acetyl-CoA + 20 H+ + 7 Malonyl-CoA + 14 NADPH → 7 CO2 + 8 CoA + 6 H2O + Hexadecanoate (n-C16:0) + 14 NADP+ in the cytosol. B-ketoacyl synthetase (palmitate, n-C16:0) (EC 2.3.1.85), encoded by WP_085790995.1 and WP_085791680.1.
Subsystem: Fatty acid elongation

- Potassium [cytosol] + H+ [extracellular space] → H+ [cytosol] + Potassium [extracellular space]. Potassium transport out via proton antiport, encoded by WP_085793426.1 or WP_085793427.1 or WP_085793428.1 or WP_085793431.1.
Subsystem: Channel-type facilitator

- H2O + Maltose → 2 D-Glucose in the cytosol. Alpha glucosidase (EC 3.2.1.20), encoded by WP_085791462.1 or WP_085793076.1.
Subsystem: Starch and sucrose metabolism

- D-Glucose 6-phosphate → 1D-myo-Inositol 1-phosphate in the cytosol. Myo Inositol 1 phosphate synthase (EC 5.5.1.4), encoded by WP_085789812.1.
Subsystem: Inositol phosphate metabolism

- CoA + NAD+ + Propanal ⇌ H+ + NADH + Propanoyl-CoA in the cytosol. Methylmalonate-semialdehyde dehydrogenase (propanol) (EC 1.2.1.87), encoded by WP_085790981.1.
Subsystem: 1 2 Propanediol Catabolism

- CoA + Malonate semialdehyde + NAD+ → Acetyl-CoA + CO2 + NADH in the cytosol. Methylmalonate-semialdehyde dehydrogenase (malonic semialdehyde) (EC 1.2.1.27), encoded by WP_085790981.1.
Subsystem: Inositol Metabolism

- 3 H+ [cytosol] + NADH [cytosol] + Ubiquinone [cytosol] → NAD+ [cytosol] + 2 H+ [extracellular space] + Ubiquinol [cytosol]. NADH dehydrogenase, encoded by WP_085792058.1.
Subsystem: Energy Metabolism

- H+ + Ammonia ⇌ Ammonium in the cytosol. Ammomnium proton dissociation, spontaneous (no gene).
Subsystem: Other

- ATP + H2O → ADP + H+ + Phosphate in the cytosol. Nucleoside-triphosphatase (ATP) (EC 3.6.4.9), encoded by WP_085790313.1 or WP_085793144.1.
- ATP + H2O → ADP + H+ + Phosphate in the cytosol. ATP maintenance requirement (EC 3.6.1.15, 3.6.1.3, 3.6.1.5), spontaneous (no gene).
Subsystem: Biomass and maintenance functions

- Phenylacetic acid [extracellular space] ⇌ Phenylacetic acid [periplasm]. Phenylacetic acid transport via outer membrane porin, encoded by WP_085790579.1.
Subsystem: Aromatic Acid Breakdown

- H+ + Pyruvate + Lipoamide → CO2 + S-Acetyldihydrolipoamide in the cytosol. Pyruvate dehydrogenase (lipoamide) (EC 1.2.4.1), encoded by WP_085792782.1.
- CoA + S-Acetyldihydrolipoamide ⇌ Acetyl-CoA + Dihydrolipoamide in the cytosol. Pyruvate dehydrogenase (dihydrolipoamide) reversible (EC 2.3.1.12), encoded by WP_085792843.1.
Subsystem: Gluconeogenesis

- ATP + Diphosphate → ADP + Inorganic triphosphate in the cytosol. Polyphosphate kinase, encoded by WP_085791355.1 or WP_085791497.1.
- ATP + Phosphate → ADP + Diphosphate in the cytosol. Polyphosphate kinase, encoded by WP_085791497.1.
Subsystem: Respiration

- H+ [extracellular space] + D-Sorbitol [extracellular space] → H+ [cytosol] + D-Sorbitol [cytosol]. D sorbitol transport in via proton symport, no gene assigned.
Subsystem: Secondary transporters

- Fe2+ + Sirohydrochlorin 2 → 2 H+ + Siroheme in the cytosol. SHCHF2, encoded by WP_085790218.1.
Subsystem: Cofactor Metabolism

- H2O + Sucrose 6-phosphate → Phosphate + Sucrose in the cytosol. Sucrose-phosphate phosphatase (EC 3.1.3.24), encoded by WP_085790872.1.
Subsystem: Glycogen and sucrose metabolism

- Pyruvate + L-Serine ⇌ L-Alanine + Hydroxypyruvate in the cytosol. Serine-pyruvate aminotransferase (EC 2.6.1.51), encoded by WP_085791409.1.
Subsystem: Alanine, aspartate and glutamate metabolism

- H+ + NADPH + Succinyl-CoA ⇌ CoA + NADP+ + Succinic semialdehyde in the cytosol. Succinyl-coA reductase (NADPH) (EC 1.2.1.76), encoded by WP_085790678.1.
Subsystem: Oxidoreduction of electron transfer metabolites

- ATP [cytosol] + H2O [cytosol] + Succinate [extracellular space] → ADP [cytosol] + H+ [cytosol] + Phosphate [cytosol] + Succinate [cytosol]. Succinate transport via ABC system, encoded by WP_085791318.1.
Subsystem: SUCC transport

- Hydrogen peroxide + Reduced thioredoxin → 2 H2O + Oxidized thioredoxin in the cytosol. Hydrogen peroxide reductase (thioredoxin) (EC 1.11.1.16), encoded by (WP_085790705.1 and WP_085791047.1) or (WP_085791047.1 and WP_085792372.1).
Subsystem: Cofactor and Prosthetic Group Metabolism

- ATP [cytosol] + H2O [cytosol] + L-Threonine [extracellular space] → ADP [cytosol] + H+ [cytosol] + Phosphate [cytosol] + L-Threonine [cytosol]. L-threonine transport via ABC system, encoded by WP_085790881.1 and WP_085792380.1 and WP_085792889.1 and WP_085793094.1 and WP_085793323.1.
Subsystem: ATP-driven transport

- H2O + Thiamin → 4-Amino-5-hydroxymethyl-2-methylpyrimidine + 4-Methyl-5-(2-hydroxyethyl)-thiazole + H+ in the cytosol. Thiaminase (EC 3.5.99.2), no gene assigned.
Subsystem: Thiamine metabolism

- 2-Oxoglutarate + L-Tryptophan ⇌ L-Glutamate + Indolepyruvate in the cytosol. Tryptophan transaminase (EC 2.6.1.27), encoded by WP_085790816.1 or WP_085791396.1 or WP_085791505.1 or WP_085792896.1 or WP_085792988.1 or WP_085793213.1.
Subsystem: Tryptophan metabolism

- 2 H+ + H2O + Urea → CO2 + 2 Ammonium in the cytosol. Urease (EC 3.5.1.5), encoded by (WP_085790265.1 and WP_085790268.1 and WP_085790269.1) or (WP_085790260.1 and WP_085790262.1 and WP_085790263.1 and WP_085790265.1 and WP_085790268.1 and WP_085790269.1 and WP_085790270.1).
Subsystem: UREA CYCLE

- ATP [cytosol] + H2O [cytosol] + Urea [periplasm] → ADP [cytosol] + H+ [cytosol] + Phosphate [cytosol] + Urea [cytosol]. Urea transport via ABC system (periplasm), encoded by WP_085790880.1 and WP_085793657.1 and WP_085793658.1 and WP_085793659.1 and WP_085793709.1.
Subsystem: Transport, ABC system